Transport, Outer Membrane in Acinetobacter tandoii DSM 14970 CIP 107469
Subsystem of EMBL GEMs Acinetobacter tandoii DSM 14970 CIP 107469, a genome-scale metabolic model of Acinetobacter tandoii DSM 14970 CIP 107469. It holds 24 reactions and 15 genes.
The model file names no subsystems; reactions are grouped by the subsystem or pathway that their identifiers have in BiGG, VMH, KEGG or MetaCyc, so a group may be only a fragment of its pathway.

1. 3,4DHBZt2
   3,4-Dihydroxybenzoate [extracellular space] <-> 3,4-Dihydroxybenzoate [periplasm]
   Genes: WP_016167523.1

2. DHCINM transport via diffusion  extracellular to periplasm
   3,4-Dihydroxy-trans-cinnamate [extracellular space] <-> 3,4-Dihydroxy-trans-cinnamate [periplasm]

3. 3-methylbutanoic acid transport via diffusion (extracellular to periplasm)
   3-Methylbutanoic acid [extracellular space] <-> 3-Methylbutanoic acid [periplasm]
   Genes: WP_016166557.1

4. 4-Hydroxybenzoate transport (extracellular)
   4-Hydroxybenzoate [extracellular space] <-> 4-Hydroxybenzoate [periplasm]
   Genes: WP_016166557.1

5. Arsenate transporter (extracellular to periplasm)
   Arsenate [extracellular space] <-> Arsenate [periplasm]
   Genes: WP_016166557.1

6. Benzoate transport via diffusion (extracellular to periplasm)
   Benzoate [extracellular space] <-> Benzoate [periplasm]
   Genes: WP_016166557.1 or WP_016167998.1

7. CHOLS LPAREN ex RPAREN
   Choline sulfate [extracellular space] <-> Choline sulfate [periplasm]
   Genes: WP_016166147.1

8. Conyferyl alcohol transport via diffusion  extracellular to periplasm
   Coniferol [extracellular space] <-> Coniferol [periplasm]

9. Cromate transport via diffusion (extracellular to periplasm)
   Chromate [extracellular space] <-> Chromate [periplasm]
   Genes: WP_016166557.1

10. Guanine transport via diffusion (extracellular to periplasm)
   Guanine [extracellular space] <-> Guanine [periplasm]
   Genes: WP_016166557.1

11. 4-hydroxyphenylacetate transport via diffusion (extracellular to periplasm)
   4-Hydroxyphenylacetate [extracellular space] <-> 4-Hydroxyphenylacetate [periplasm]

12. Isobutyrate transport via diffusion (extracellular to periplasm)
   Isobutyrate [extracellular space] <-> Isobutyrate [periplasm]
   Genes: WP_016166557.1

13. KDO(2)-lipid IV A transport via vector (periplasm to extracellular)
   KDO(2)-lipid IV(A) [periplasm] -> KDO(2)-lipid IV(A) [extracellular space]

14. Oxalate:Formate antiporter (extracellular to periplasm)
   Oxalate [extracellular space] <-> Oxalate [periplasm]
   Genes: WP_016166557.1

15. Propanol transport via diffusion (extracellular to periplasm)
   1-Propanol [extracellular space] <-> 1-Propanol [periplasm]
   Genes: WP_016166557.1

16. Salmochelin S4 Fe III transport via ton system extracellular
   H+ [periplasm] + Salmochelin-S4-Fe-III [extracellular space] -> H+ [cytosol] + Salmochelin-S4-Fe-III [periplasm]
   Genes: (WP_016165510.1 and WP_016166910.1 and WP_016167953.1 and WP_016167955.1) or (WP_016165510.1 and WP_016167951.1 and WP_016167953.1 and WP_016167955.1) or (WP_016165510.1 and WP_016167953.1 and WP_016167955.1 and WP_016168231.1)

17. T4HCINNM transport via diffusion  extracellular to periplasm
   Trans 4 Hydroxycinnamate [extracellular space] <-> Trans 4 Hydroxycinnamate [periplasm]

18. Toluene  outer membrane porin transport
   Toluene [extracellular space] <-> Toluene [periplasm]
   Genes: WP_016166557.1 or WP_016167314.1

19. Vanillin transport via diffusion  extracellular to periplasm
   Vanillin [extracellular space] <-> Vanillin [periplasm]

20. Vanillate transport via diffusion  extracellular to periplasm
   Vanillate [extracellular space] <-> Vanillate [periplasm]

21. Novobiocin transport via diffusion (extracellular to periplasm)
   Novobiocin [extracellular space] <-> Novobiocin [periplasm]
   Genes: none (spontaneous)

22. Novobiocin transport via TolC system
   H+ [periplasm] + Novobiocin [periplasm] -> H+ [cytosol] + Novobiocin [extracellular space]
   Genes: (WP_016165546.1 and WP_016165765.1 and WP_016165766.1) or (WP_016165765.1 and WP_016165766.1 and abuO [WP_016168466_1])

23. Rifampin transport via diffusion (extracellular to periplasm)
   Rifampin [extracellular space] <-> Rifampin [periplasm]
   Genes: none (spontaneous)

24. Rifampin transport via TolC system
   H+ [periplasm] + Rifampin [periplasm] -> H+ [cytosol] + Rifampin [extracellular space]
   Genes: (WP_016165546.1 and WP_016165765.1 and WP_016165766.1) or (WP_016165765.1 and WP_016165766.1 and abuO [WP_016168466_1])